Glycerophospholipid metabolism - Providencia stuartii MRSN 2154
KEGG pathway psi00564
Organism: Providencia stuartii MRSN 2154 (Prokaryotes > Bacteria > Enterobacteria > Providencia)
Derived from the reference map by orthology, which does not show that the pathway is active here.
Class: Metabolism > Lipid metabolism

## Phosphatidylethanolamine (PE) biosynthesis, PA => PS => PE (module M00093, complete in this genome)
1. Phosphatidate => CDP-diacylglycerol. CTP + Phosphatidate <=> Diphosphate + CDP-diacylglycerol (R01799, EC 2.7.7.41). Catalysed by phosphatidate cytidylyltransferase: S70_11020, cdsA (S70_15045).
2. CDP-diacylglycerol => Phosphatidylserine. CDP-diacylglycerol + L-Serine <=> CMP + Phosphatidylserine (R01800, EC 2.7.8.8). Catalysed by CDP-diacylglycerol---serine O-phosphatidyltransferase: S70_15215.
3. Phosphatidylserine => Phosphatidylethanolamine. Phosphatidylserine <=> Phosphatidylethanolamine + CO2 (R02055, EC 4.1.1.65). Catalysed by phosphatidylserine decarboxylase: psd (S70_11855).

## Further reactions
* 1,2-Diacyl-sn-glycerol => Phosphatidate. ATP + 1,2-Diacyl-sn-glycerol <=> ADP + Phosphatidate (R02240, EC 2.7.1.107). Catalysed by diacylglycerol kinase (ATP): S70_08380.
* Phosphatidylcholine => 1-Acyl-sn-glycero-3-phosphocholine. Phosphatidylcholine + H2O <=> 1-Acyl-sn-glycero-3-phosphocholine + Fatty acid (R01315, EC 3.1.1.4). Catalysed by phospholipase A1/A2: S70_11815.
* Phosphatidylcholine => 2-Acyl-sn-glycero-3-phosphocholine. Phosphatidylcholine + H2O <=> 2-Acyl-sn-glycero-3-phosphocholine + Fatty acid (R01316, EC 3.1.1.32). Catalysed by phospholipase A1/A2: S70_11815.
* sn-Glycero-3-phosphocholine => sn-Glycerol 3-phosphate + Choline. sn-Glycero-3-phosphocholine + H2O <=> Choline + sn-Glycerol 3-phosphate (R01030, EC 3.1.4.46). Catalysed by glycerophosphoryl diester phosphodiesterase: ugpQ (S70_06370), glpQ (S70_13590).
* sn-Glycerol 3-phosphate <=> Glycerone phosphate. sn-Glycerol 3-phosphate + NAD+ <=> Glycerone phosphate + NADH + H+ (R00842, EC 1.1.1.94). Catalysed by glycerol-3-phosphate dehydrogenase (NAD(P)+): gpsA (S70_10895).
* 1-Acyl-sn-glycerol 3-phosphate => Phosphatidate. Phosphatidate + CoA <=> 1-Acyl-sn-glycerol 3-phosphate + Acyl-CoA (R02241, EC 2.3.1.51). Catalysed by 1-acyl-sn-glycerol-3-phosphate acyltransferase: S70_14630.
* sn-Glycerol 3-phosphate <=> Glycerone phosphate. sn-Glycerol 3-phosphate + NADP+ <=> Glycerone phosphate + NADPH + H+ (R00844, EC 1.1.1.94). Catalysed by glycerol-3-phosphate dehydrogenase (NAD(P)+): gpsA.
* sn-Glycerol 3-phosphate <=> Glycerone phosphate. sn-Glycerol 3-phosphate + FAD <=> Glycerone phosphate + FADH2 (R00848, EC 1.1.5.3). Catalysed by glycerol-3-phosphate dehydrogenase: glpD (S70_09280), glpA (S70_13600); glycerol-3-phosphate dehydrogenase subunit B: S70_13605; glycerol-3-phosphate dehydrogenase subunit C: glpC (S70_13615).
* sn-Glycerol 3-phosphate => 1-Acyl-sn-glycerol 3-phosphate. sn-Glycerol 3-phosphate + Acyl-CoA <=> 1-Acyl-sn-glycerol 3-phosphate + CoA (R00851, EC 2.3.1.15). Catalysed by glycerol-3-phosphate O-acyltransferase: S70_08385.
* sn-Glycerol 3-phosphate => 1-Acyl-sn-glycerol 3-phosphate. Acyl phosphate + sn-Glycerol 3-phosphate <=> 1-Acyl-sn-glycerol 3-phosphate + Orthophosphate (R12241, EC 2.3.1.275). Catalysed by acyl phosphate:glycerol-3-phosphate acyltransferase: S70_14540.
* Phosphatidylserine => 2-Acyl-sn-glycero-3-phosphoserine. Phosphatidylserine + H2O <=> 2-Acyl-sn-glycero-3-phosphoserine + Fatty acid (R04034, EC 3.1.1.32). Catalysed by phospholipase A1/A2: S70_11815.
* Phosphatidylethanolamine => 1-Acyl-sn-glycero-3-phosphoethanolamine. Phosphatidylethanolamine + H2O <=> 1-Acyl-sn-glycero-3-phosphoethanolamine + Fatty acid (R02053, EC 3.1.1.4). Catalysed by phospholipase A1/A2: S70_11815.
* sn-Glycero-3-phosphoethanolamine => Ethanolamine + sn-Glycerol 3-phosphate. sn-Glycero-3-phosphoethanolamine + H2O <=> Ethanolamine + sn-Glycerol 3-phosphate (R01470, EC 3.1.4.46). Catalysed by glycerophosphoryl diester phosphodiesterase: ugpQ, glpQ.
* Phosphatidylethanolamine => 2-Acyl-sn-glycero-3-phosphoethanolamine. Phosphatidylethanolamine + H2O <=> 2-Acyl-sn-glycero-3-phosphoethanolamine + Fatty acid (R02054, EC 3.1.1.32). Catalysed by phospholipase A1/A2: S70_11815.
* 2-Acyl-sn-glycero-3-phosphoethanolamine => Phosphatidylethanolamine. Acyl-[acyl-carrier protein] + 2-Acyl-sn-glycero-3-phosphoethanolamine <=> Acyl-carrier protein + Phosphatidylethanolamine (R04864, EC 2.3.1.40). Catalysed by acyl-[acyl-carrier-protein]-phospholipid O-acyltransferase / long-chain-fatty-acid--[acyl-carrier-protein] ligase: S70_05875.
* CDP-diacylglycerol => Phosphatidylglycerophosphate. CDP-diacylglycerol + sn-Glycerol 3-phosphate <=> CMP + Phosphatidylglycerophosphate (R01801, EC 2.7.8.5). Catalysed by CDP-diacylglycerol---glycerol-3-phosphate 3-phosphatidyltransferase: S70_18655.
* Phosphatidylglycerophosphate => Phosphatidylglycerol. Phosphatidylglycerophosphate + H2O <=> Phosphatidylglycerol + Orthophosphate (R02029, EC 3.1.3.27). Catalysed by phosphatidylglycerophosphatase B: S70_00430.
* Phosphatidylglycerol => Cardiolipin. 2 Phosphatidylglycerol <=> Cardiolipin + Glycerol (R07390, EC 2.7.8.-). Catalysed by cardiolipin synthase A/B: cls (S70_00605).

## Other genes on the map
* S70_11825: lysophospholipase L2 [K01048; EC 3.1.1.5]

## Compounds on the reference map, across all species
Acyl-CoA; L-Serine; Acetaldehyde; sn-Glycerol 3-phosphate; Glycerone phosphate; Choline; Phosphatidylcholine; Ethanolamine; CDP-diacylglycerol; CDP-choline; Phosphatidylglycerol; Ethanolamine phosphate; Phosphatidylethanolamine; Phosphatidate; CDP-glycerol; CDP-ethanolamine; Choline phosphate; sn-Glycerol 1-phosphate; 1,2-Diacyl-sn-glycerol; sn-Glycero-3-phosphocholine; 1-Acyl-sn-glycerol 3-phosphate; 1-Phosphatidyl-D-myo-inositol; N-Methylethanolamine phosphate; sn-Glycero-3-phosphoethanolamine; Phosphatidyl-N-methylethanolamine; Acetylcholine; Phosphatidylserine; Acylglycerone phosphate; 1-Acylglycerophosphoinositol; L-Serine-phosphoethanolamine; Phosphatidylglycerophosphate; 2-Acyl-sn-glycerol 3-phosphate; 1-Acyl-sn-glycero-3-phosphocholine; 2-Acyl-sn-glycero-3-phosphocholine; Phosphatidyl-N-dimethylethanolamine; 1-Acyl-sn-glycero-3-phosphoethanolamine; 3-(O-Geranylgeranyl)-sn-glycerol 1-phosphate; 2,3-Bis-(O-geranylgeranyl)-sn-glycerol 1-phosphate; 2-Acyl-sn-glycero-3-phosphoethanolamine; 2-Acyl-sn-glycero-3-phosphoserine; Aminoacyl-phosphatidylglycerol; Cardiolipin; Triethanolamine; Diethanolamine; Phosphodimethylethanolamine; CDP-2,3-bis-(O-geranylgeranyl)-sn-glycerol; 1-Acyl-sn-glycero-3-phosphoserine; 1-Acyl-sn-glycero-3-phosphoglycerol; Monolysocardiolipin; Diacylglycerylhomoserine; Diacylglyceryl-N,N,N-trimethylhomoserine; 2,3-Bis-(O-geranylgeranyl)-sn-glycero-1-phospho-L-serine; 2,3-Bis-(O-phytanyl)-sn-glycerol 1-phosphate; Heptaprenylglyceryl phosphate; Heptaprenylglycerol; Diacetylheptaprenylglycerol

## Modules complete in this genome
* Phosphatidylethanolamine (PE) biosynthesis, PA => PS => PE (M00093)

## Related pathways
* Glycolysis / Gluconeogenesis; Glycine, serine and threonine metabolism; Glycerolipid metabolism; Inositol phosphate metabolism; Ether lipid metabolism; Pyruvate metabolism
